AGORA2 Acinetobacter pittii AP 882: Alanine and aspartate metabolism
Organism: Acinetobacter pittii AP 882
10 reactions and 18 genes.

1. Alanine Racemase, EC 5.1.1.1
   L-alanine <=> D-alanine  (cytosol)
   Genes: Acinetobacter_pittii_AP_882__.RAST.CDS.2435 or Acinetobacter_pittii_AP_882__.RAST.CDS.3362 or Acinetobacter_pittii_AP_882__.RAST.CDS.1103

2. D-alanine--D-alanine ligase (EC 6.3.2.4)
   2 D-alanine + ATP => ADP + D-Alanyl-D-alanine + H+ + phosphate  (cytosol)

3. D-Amino acid dehydrogenase, EC 1.4.99.1
   D-alanine + FAD + H2O => FADH2 + Ammonium + Pyruvate  (cytosol)
   Genes: Acinetobacter_pittii_AP_882__.RAST.CDS.1102 or Acinetobacter_pittii_AP_882__.RAST.CDS.3152

4. ala-L[c]:3-oxopropanoate aminotransferase, EC 2.6.1.18
   2-methyl-3-oxopropanoate + L-alanine <=> (S)-3-aminoisobutyric acid + Pyruvate  (cytosol)
   Genes: Acinetobacter_pittii_AP_882__.RAST.CDS.2939

5. Argininosuccinate Lyase, EC 4.3.2.1
   N(omega)-(L-Arginino)succinate <=> L-arginine + Fumarate  (cytosol)
   Genes: Acinetobacter_pittii_AP_882__.RAST.CDS.1288

6. Argininosuccinate Synthase, EC 6.3.4.5
   L-aspartate + ATP + L-citrulline => AMP + N(omega)-(L-Arginino)succinate + H+ + Diphosphate  (cytosol)
   Genes: Acinetobacter_pittii_AP_882__.RAST.CDS.2132

7. Asparagine Synthase (Glutamine-Hydrolysing), EC 6.3.5.4
   L-aspartate + ATP + L-glutamine + H2O => AMP + L-asparagine + L-glutamate + H+ + Diphosphate  (cytosol)

8. L-Asparagine Amidohydrolase / Cyanoamino Acid Metabolism / Nitrogen Metabolism Ec:3.5.1.1 Ec:3.5.1.38
   L-asparagine + H2O => L-aspartate + Ammonium  (cytosol)
   Genes: Acinetobacter_pittii_AP_882__.RAST.CDS.1451 or Acinetobacter_pittii_AP_882__.RAST.CDS.2570

9. L-aspartase, EC 4.3.1.1
   L-aspartate => Fumarate + Ammonium  (cytosol)
   Genes: Acinetobacter_pittii_AP_882__.RAST.CDS.2807

10. Aspartate Transaminase, EC 2.6.1.1
   2-Oxoglutarate + L-aspartate <=> L-glutamate + Oxaloacetate  (cytosol)
   Genes: Acinetobacter_pittii_AP_882__.RAST.CDS.2572 or Acinetobacter_pittii_AP_882__.RAST.CDS.3729 or Acinetobacter_pittii_AP_882__.RAST.CDS.2407 or Acinetobacter_pittii_AP_882__.RAST.CDS.858 or Acinetobacter_pittii_AP_882__.RAST.CDS.2518 or Acinetobacter_pittii_AP_882__.RAST.CDS.931 or Acinetobacter_pittii_AP_882__.RAST.CDS.1210

Genes: Acinetobacter_pittii_AP_882__.RAST.CDS.2435, Acinetobacter_pittii_AP_882__.RAST.CDS.3362, Acinetobacter_pittii_AP_882__.RAST.CDS.1103, Acinetobacter_pittii_AP_882__.RAST.CDS.1288, Acinetobacter_pittii_AP_882__.RAST.CDS.2132, Acinetobacter_pittii_AP_882__.RAST.CDS.2807, Acinetobacter_pittii_AP_882__.RAST.CDS.2572, Acinetobacter_pittii_AP_882__.RAST.CDS.3729, Acinetobacter_pittii_AP_882__.RAST.CDS.2407, Acinetobacter_pittii_AP_882__.RAST.CDS.858, Acinetobacter_pittii_AP_882__.RAST.CDS.2518, Acinetobacter_pittii_AP_882__.RAST.CDS.931, Acinetobacter_pittii_AP_882__.RAST.CDS.1210, Acinetobacter_pittii_AP_882__.RAST.CDS.1102, Acinetobacter_pittii_AP_882__.RAST.CDS.3152, Acinetobacter_pittii_AP_882__.RAST.CDS.2939, Acinetobacter_pittii_AP_882__.RAST.CDS.1451, Acinetobacter_pittii_AP_882__.RAST.CDS.2570